Organism: Sesamum indicum
Source: PlantRegMap
Method: promoter scan with the factor's binding motif, no further support

Genes with the motif in their promoter (298):
LOC105155494, LOC105155508, LOC105155517, LOC105155632, LOC105155643, LOC105155757, LOC105155758, LOC105155775, LOC105155830, LOC105155859, LOC105155928, LOC105155931, LOC105156010, LOC105156170, LOC105156174, LOC105156250, LOC105156323, LOC105156372, LOC105156503, LOC105156605, LOC105156635, LOC105156648, LOC105156679, LOC105156846, LOC105157001,
LOC105157024, LOC105157064, LOC105157087, LOC105157112, LOC105157139, LOC105157250, LOC105157684, LOC105157766, LOC105157901, LOC105157906, LOC105157928, LOC105157957, LOC105157996, LOC105158106, LOC105158124, LOC105158139, LOC105158221, LOC105158271, LOC105158383, LOC105158456, LOC105158516, LOC105158611, LOC105158745, LOC105158918, LOC105158957,
LOC105158959, LOC105159019, LOC105159074, LOC105159174, LOC105159230, LOC105159485, LOC105159619, LOC105159665, LOC105159760, LOC105159762, LOC105159868, LOC105159926, LOC105159980, LOC105160168, LOC105160213, LOC105160246, LOC105160335, LOC105160450, LOC105160452, LOC105160537, LOC105160620, LOC105160629, LOC105160672, LOC105160776, LOC105160894,
LOC105160959, LOC105161207, LOC105161274, LOC105161538, LOC105161629, LOC105161750, LOC105161777, LOC105161872, LOC105161915, LOC105161974, LOC105162003, LOC105162092, LOC105162113, LOC105162228, LOC105162252, LOC105162389, LOC105162420, LOC105162455, LOC105162613, LOC105162741, LOC105162844, LOC105162924, LOC105162926, LOC105162993, LOC105163291,
LOC105163359, LOC105163417, LOC105163506, LOC105163676, LOC105163836, LOC105163873, LOC105163883, LOC105163889, LOC105163928, LOC105163936, LOC105164344, LOC105164735, LOC105164858, LOC105165268, LOC105165296, LOC105165343, LOC105165460, LOC105165480, LOC105165528, LOC105165535, LOC105165635, LOC105165639, LOC105165642, LOC105165794, LOC105165798,
LOC105165820, LOC105165862, LOC105165874, LOC105165961, LOC105165966, LOC105166003, LOC105166226, LOC105166246, LOC105166457, LOC105166615, LOC105166626, LOC105166700, LOC105166808, LOC105166957, LOC105166958, LOC105167168, LOC105167234, LOC105167350, LOC105167351, LOC105167538, LOC105167717, LOC105167805, LOC105167810, LOC105168011, LOC105168020,
LOC105168080, LOC105168174, LOC105168259, LOC105168398, LOC105168469, LOC105168521, LOC105168706, LOC105168812, LOC105168896, LOC105168906, LOC105169207, LOC105169274, LOC105169412, LOC105169462, LOC105169491, LOC105169581, LOC105169586, LOC105169796, LOC105169876, LOC105169915, LOC105170044, LOC105170109, LOC105170203, LOC105170235, LOC105170278,
LOC105170432, LOC105170442, LOC105170452, LOC105170464, LOC105170845, LOC105170951, LOC105171022, LOC105171289, LOC105171299, LOC105171536, LOC105171561, LOC105171620, LOC105171702, LOC105171729, LOC105171947, LOC105172210, LOC105172254, LOC105172284, LOC105172331, LOC105172360, LOC105172375, LOC105172447, LOC105172460, LOC105172534, LOC105172556,
LOC105172690, LOC105172691, LOC105172738, LOC105172742, LOC105172770, LOC105172833, LOC105172882, LOC105172999, LOC105173001, LOC105173097, LOC105173145, LOC105173269, LOC105173342, LOC105173398, LOC105173437, LOC105173466, LOC105173775, LOC105174035, LOC105174073, LOC105174206, LOC105174259, LOC105174404, LOC105174695, LOC105174780, LOC105174790,
LOC105175020, LOC105175053, LOC105175108, LOC105175121, LOC105175257, LOC105175360, LOC105175479, LOC105175568, LOC105175643, LOC105175665, LOC105175714, LOC105175745, LOC105175867, LOC105176031, LOC105176086, LOC105176259, LOC105176286, LOC105176368, LOC105176380, LOC105176501, LOC105176672, LOC105176686, LOC105176687, LOC105176699, LOC105176836,
LOC105176906, LOC105176949, LOC105177017, LOC105177039, LOC105177209, LOC105177212, LOC105177347, LOC105177393, LOC105177515, LOC105177588, LOC105177824, LOC105177888, LOC105177898, LOC105178037, LOC105178074, LOC105178080, LOC105178129, LOC105178201, LOC105178270, LOC105178373, LOC105178431, LOC105178490, LOC105178585, LOC105178667, LOC105178726,
LOC105178817, LOC105178914, LOC105179034, LOC105179202, LOC105179238, LOC105179284, LOC105179534, LOC105179567, LOC105179783, LOC105179877, LOC105179931, LOC105179941, LOC105180007, LOC105180022, LOC105180200, LOC105180325, TRNAE-UUC, TRNAF-GAA, TRNAL-CAA, TRNAL-CAG, TRNAN-GUU, TRNAS-UGA, TRNAT-UGU

Regulon: LOC105163760 targets
Product: protein ETHYLENE INSENSITIVE 3
